# Monobactam biosynthesis - Companilactobacillus ginsenosidimutans
KEGG pathway lgn00261
Organism: Companilactobacillus ginsenosidimutans (Prokaryotes > Bacteria > Bacilli > Companilactobacillus)
Genes are placed on KEGG's reference pathway by orthology. The organism may not use every step.
Class: Metabolism > Biosynthesis of other secondary metabolites

## Reactions
- L-Aspartate => 4-Phospho-L-aspartate. ATP + L-Aspartate <=> ADP + 4-Phospho-L-aspartate (R00480, EC 2.7.2.4). Catalysed by aspartate kinase: ABM34_00925, ABM34_04200.
- Pyruvate + L-Aspartate 4-semialdehyde => (2S,4S)-4-Hydroxy-2,3,4,5-tetrahydrodipicolinate. L-Aspartate 4-semialdehyde + Pyruvate <=> (2S,4S)-4-Hydroxy-2,3,4,5-tetrahydrodipicolinate + H2O (R10147, EC 4.3.3.7). Catalysed by 4-hydroxy-tetrahydrodipicolinate synthase: ABM34_04180.
- (2S,4S)-4-Hydroxy-2,3,4,5-tetrahydrodipicolinate => 2,3,4,5-Tetrahydrodipicolinate. 2,3,4,5-Tetrahydrodipicolinate + NAD+ + H2O <=> (2S,4S)-4-Hydroxy-2,3,4,5-tetrahydrodipicolinate + NADH + H+ (R04198, EC 1.17.1.8). Catalysed by 4-hydroxy-tetrahydrodipicolinate reductase: ABM34_04175.
- (2S,4S)-4-Hydroxy-2,3,4,5-tetrahydrodipicolinate => 2,3,4,5-Tetrahydrodipicolinate. 2,3,4,5-Tetrahydrodipicolinate + NADP+ + H2O <=> (2S,4S)-4-Hydroxy-2,3,4,5-tetrahydrodipicolinate + NADPH + H+ (R04199, EC 1.17.1.8). Catalysed by 4-hydroxy-tetrahydrodipicolinate reductase: ABM34_04175.

## Other genes on the map
- ABM34_04155: aspartate-semialdehyde dehydrogenase [K00133; EC 1.2.1.11]
